A KEGG organism pathway
Organism: Spirosoma pollinicola (Prokaryotes > Bacteria > Bacteroidota > Spirosoma)
Genes are placed on KEGG's reference pathway by orthology. The organism may not use every step.

## Genes
* CWM47_16325: 16S ribosomal RNA [K01977]
* CWM47_35650: 23S ribosomal RNA [K01980]
* rrf (CWM47_35645): 5S ribosomal RNA [K01985]
* rrf (CWM47_37175): 5S ribosomal RNA [K01985]
* rrf (CWM47_37180): 5S ribosomal RNA [K01985]
* rrf (CWM47_37920): 5S ribosomal RNA [K01985]
* CWM47_15265: 30S ribosomal protein S1 [K02945]
* rpsB (CWM47_23885): 30S ribosomal protein S2 [K02967]
* CWM47_15780: 30S ribosomal protein S3 [K02982]
* CWM47_15680: 30S ribosomal protein S4 [K02986]
* CWM47_15725: 30S ribosomal protein S5 [K02988]
* CWM47_20390: 30S ribosomal protein S6 [K02990]
* CWM47_05060: 30S ribosomal protein S7 [K02992]
* CWM47_15740: 30S ribosomal protein S8 [K02994]
* CWM47_23880: 30S ribosomal protein S9 [K02996]
* CWM47_10460: 30S ribosomal protein S10 [K02946]
* CWM47_15685: 30S ribosomal protein S11 [K02948]
* CWM47_05055: 30S ribosomal protein S12 [K02950]
* CWM47_15690: 30S ribosomal protein S13 [K02952]
* CWM47_15745: 30S ribosomal protein S14 [K02954]
* CWM47_14720: 30S ribosomal protein S15 [K02956]
* CWM47_19470: 30S ribosomal protein S16 [K02959]
* CWM47_15765: 30S ribosomal protein S17 [K02961]
* rpsR (CWM47_20395): 30S ribosomal protein S18 [K02963]
* CWM47_15790: 30S ribosomal protein S19 [K02965]
* CWM47_12095: 30S ribosomal protein S20 [K02968]
* CWM47_34650: 30S ribosomal protein S21 [K02970]
* CWM47_04865: 50S ribosomal protein L1 [K02863]
* CWM47_15795: 50S ribosomal protein L2 [K02886]
* CWM47_15810: 50S ribosomal protein L3 [K02906]
* CWM47_15805: 50S ribosomal protein L4 [K02926]
* CWM47_15750: 50S ribosomal protein L5 [K02931]
* CWM47_15735: 50S ribosomal protein L6 [K02933]
* CWM47_20400: 50S ribosomal protein L9 [K02939]
* CWM47_04870: 50S ribosomal protein L10 [K02864]
* rplK (CWM47_04860): 50S ribosomal protein L11 [K02867]
* CWM47_04875: 50S ribosomal protein L7/L12 [K02935]
* CWM47_23875: 50S ribosomal protein L13 [K02871]
* CWM47_15760: 50S ribosomal protein L14 [K02874]
* CWM47_15715: 50S ribosomal protein L15 [K02876]
* CWM47_15775: 50S ribosomal protein L16 [K02878]
* CWM47_15670: 50S ribosomal protein L17 [K02879]
* CWM47_15730: 50S ribosomal protein L18 [K02881]
* CWM47_19240: 50S ribosomal protein L19 [K02884]
* CWM47_33845: 50S ribosomal protein L20 [K02887]
* rplU (CWM47_07740): 50S ribosomal protein L21 [K02888]
* CWM47_15785: 50S ribosomal protein L22 [K02890]
* CWM47_15800: 50S ribosomal protein L23 [K02892]
* CWM47_15755: 50S ribosomal protein L24 [K02895]
* CWM47_25725: 50S ribosomal protein L25 [K02897]
* CWM47_07745: 50S ribosomal protein L27 [K02899]
* CWM47_24560: 50S ribosomal protein L28 [K02902]
* CWM47_15770: 50S ribosomal protein L29 [K02904]
* CWM47_15720: 50S ribosomal protein L30 [K02907]
* CWM47_23240: 50S ribosomal protein L31 [K02909]
* rpmF (CWM47_29435): 50S ribosomal protein L32 [K02911]
* rpmG (CWM47_15150): 50S ribosomal protein L33 [K02913]
* CWM47_22380: 50S ribosomal protein L34 [K02914]
* CWM47_33840: 50S ribosomal protein L35 [K02916]
* CWM47_15695: 50S ribosomal protein L36 [K02919]

This pathway is Ribosome - Spirosoma pollinicola.
KEGG pathway spir03010
Class: Genetic Information Processing > Translation
